Organism: Pseudomonas poae. Proteins placed by automatic annotation (unreviewed entries).

Sub-pathway: dimethylallyl diphosphate from (2E)-4-hydroxy-3-methylbutenyl diphosphate
Step 1 of 1: 4-hydroxy-3-methylbut-2-enyl diphosphate reductase (EC 1.17.7.4). Genes: ispH (CQZ99_14955, A0A2S9ENY4)
  isopentenyl diphosphate + 2 oxidized [2Fe-2S]-[ferredoxin] + H2O = (2E)-4-hydroxy-3-methylbut-2-enyl diphosphate + 2 reduced [2Fe-2S]-[ferredoxin] + 2 H(+) [RHEA:24488]
  dimethylallyl diphosphate + 2 oxidized [2Fe-2S]-[ferredoxin] + H2O = (2E)-4-hydroxy-3-methylbut-2-enyl diphosphate + 2 reduced [2Fe-2S]-[ferredoxin] + 2 H(+) [RHEA:24825]

Pathway: dimethylallyl diphosphate biosynthesis (isoprenoid biosynthesis) in Pseudomonas poae.
